Organism: Linum usitatissimum
Source: PlantRegMap
Method: promoter scan with the factor's binding motif, no further support

Genes with the motif in their promoter (526):
Lus10000385.g Lus10000390.g Lus10000393.g Lus10000398.g Lus10000749.g Lus10000854.g Lus10000973.g Lus10000997.g Lus10001051.g Lus10001213.g Lus10001214.g Lus10001304.g Lus10001509.g Lus10001556.g Lus10001808.g Lus10001885.g Lus10001906.g Lus10002109.g Lus10002208.g Lus10002229.g Lus10002232.g Lus10002557.g Lus10002558.g Lus10002580.g Lus10002799.g
Lus10002880.g Lus10003002.g Lus10003038.g Lus10003246.g Lus10003271.g Lus10003452.g Lus10003467.g Lus10003509.g Lus10003510.g Lus10003541.g Lus10003649.g Lus10003658.g Lus10003777.g Lus10003806.g Lus10004102.g Lus10004148.g Lus10004200.g Lus10004295.g Lus10004444.g Lus10004462.g Lus10004463.g Lus10004491.g Lus10004522.g Lus10004560.g Lus10004733.g
Lus10004889.g Lus10005018.g Lus10005083.g Lus10005112.g Lus10005211.g Lus10005309.g Lus10005335.g Lus10005336.g Lus10005426.g Lus10005429.g Lus10005443.g Lus10005536.g Lus10005792.g Lus10005847.g Lus10005870.g Lus10005885.g Lus10006016.g Lus10006053.g Lus10006112.g Lus10006140.g Lus10006205.g Lus10006266.g Lus10006267.g Lus10006325.g Lus10006436.g
Lus10006457.g Lus10006560.g Lus10006585.g Lus10006712.g Lus10006764.g Lus10006833.g Lus10006843.g Lus10007004.g Lus10007129.g Lus10007350.g Lus10007410.g Lus10007618.g Lus10007720.g Lus10007754.g Lus10007796.g Lus10007888.g Lus10007914.g Lus10007923.g Lus10007954.g Lus10007964.g Lus10008065.g Lus10008079.g Lus10008116.g Lus10008139.g Lus10008330.g
Lus10008331.g Lus10008350.g Lus10008379.g Lus10008719.g Lus10008730.g Lus10008912.g Lus10008961.g Lus10009010.g Lus10009147.g Lus10009246.g Lus10009329.g Lus10009361.g Lus10009402.g Lus10009640.g Lus10009701.g Lus10009719.g Lus10009733.g Lus10009751.g Lus10009766.g Lus10009873.g Lus10009923.g Lus10010066.g Lus10010142.g Lus10010181.g Lus10010206.g
Lus10010212.g Lus10010273.g Lus10010462.g Lus10010463.g Lus10010470.g Lus10010606.g Lus10010771.g Lus10010799.g Lus10010829.g Lus10010855.g Lus10010908.g Lus10011309.g Lus10011312.g Lus10011376.g Lus10011450.g Lus10011535.g Lus10011593.g Lus10011617.g Lus10011678.g Lus10011725.g Lus10011907.g Lus10011970.g Lus10011988.g Lus10012012.g Lus10012050.g
Lus10012062.g Lus10012226.g Lus10012370.g Lus10012518.g Lus10012576.g Lus10012612.g Lus10012752.g Lus10012825.g Lus10013018.g Lus10013141.g Lus10013323.g Lus10013324.g Lus10013358.g Lus10013472.g Lus10013483.g Lus10013494.g Lus10013593.g Lus10013850.g Lus10013856.g Lus10014085.g Lus10014392.g Lus10014416.g Lus10014418.g Lus10014478.g Lus10014517.g
Lus10014533.g Lus10014534.g Lus10014573.g Lus10014603.g Lus10014682.g Lus10014686.g Lus10014749.g Lus10014762.g Lus10014949.g Lus10014962.g Lus10015079.g Lus10015167.g Lus10015203.g Lus10015228.g Lus10015230.g Lus10015249.g Lus10015343.g Lus10015362.g Lus10015411.g Lus10015529.g Lus10015561.g Lus10015661.g Lus10015727.g Lus10015907.g Lus10015955.g
Lus10016082.g Lus10016205.g Lus10016241.g Lus10016255.g Lus10016269.g Lus10016371.g Lus10016437.g Lus10016616.g Lus10016716.g Lus10016797.g Lus10016855.g Lus10017006.g Lus10017010.g Lus10017154.g Lus10017222.g Lus10017395.g Lus10017407.g Lus10017467.g Lus10017892.g Lus10017972.g Lus10017987.g Lus10018012.g Lus10018114.g Lus10018175.g Lus10018195.g
Lus10018213.g Lus10018334.g Lus10018344.g Lus10018512.g Lus10018549.g Lus10018565.g Lus10018597.g Lus10018764.g Lus10018852.g Lus10018860.g Lus10019023.g Lus10019045.g Lus10019047.g Lus10019049.g Lus10019132.g Lus10019220.g Lus10019287.g Lus10019390.g Lus10019402.g Lus10019490.g Lus10019567.g Lus10019662.g Lus10019730.g Lus10019735.g Lus10019844.g
Lus10019909.g Lus10020035.g Lus10020177.g Lus10020298.g Lus10020499.g Lus10020551.g Lus10020579.g Lus10020580.g Lus10020594.g Lus10020701.g Lus10021210.g Lus10021222.g Lus10021232.g Lus10021312.g Lus10021355.g Lus10021390.g Lus10021490.g Lus10021495.g Lus10021582.g Lus10021685.g Lus10021833.g Lus10021864.g Lus10021893.g Lus10022201.g Lus10022389.g
Lus10022514.g Lus10022547.g Lus10022582.g Lus10022595.g Lus10022650.g Lus10022715.g Lus10022740.g Lus10022743.g Lus10022780.g Lus10022786.g Lus10022839.g Lus10022882.g Lus10022922.g Lus10022949.g Lus10023007.g Lus10023089.g Lus10023117.g Lus10023159.g Lus10023334.g Lus10023335.g Lus10023446.g Lus10023678.g Lus10023733.g Lus10023885.g Lus10023900.g
Lus10024033.g Lus10024135.g Lus10024179.g Lus10024318.g Lus10024321.g Lus10024402.g Lus10024493.g Lus10024579.g Lus10024711.g Lus10024731.g Lus10024855.g Lus10024857.g Lus10024896.g Lus10024921.g Lus10025158.g Lus10025386.g Lus10025398.g Lus10025514.g Lus10025556.g Lus10025661.g Lus10025743.g Lus10025999.g Lus10026018.g Lus10026023.g Lus10026087.g
Lus10026441.g Lus10026564.g Lus10026567.g Lus10026712.g Lus10026714.g Lus10026735.g Lus10026778.g Lus10026871.g Lus10026906.g Lus10026982.g Lus10027072.g Lus10027073.g Lus10027107.g Lus10027148.g Lus10027214.g Lus10027219.g Lus10027355.g Lus10027386.g Lus10027505.g Lus10027647.g Lus10027778.g Lus10027791.g Lus10027898.g Lus10027899.g Lus10027904.g
Lus10027931.g Lus10027932.g Lus10027971.g Lus10028017.g Lus10028029.g Lus10028062.g Lus10028118.g Lus10028129.g Lus10028217.g Lus10028231.g Lus10028363.g Lus10028432.g Lus10028498.g Lus10028712.g Lus10028815.g Lus10028877.g Lus10028883.g Lus10029160.g Lus10029326.g Lus10029338.g Lus10029339.g Lus10029492.g Lus10029627.g Lus10029661.g Lus10029784.g
Lus10029801.g Lus10029837.g Lus10029883.g Lus10030115.g Lus10030153.g Lus10030164.g Lus10030194.g Lus10030195.g Lus10030225.g Lus10030260.g Lus10030280.g Lus10030412.g Lus10030443.g Lus10030455.g Lus10030593.g Lus10030740.g Lus10030804.g Lus10030821.g Lus10030883.g Lus10031009.g Lus10031136.g Lus10031242.g Lus10031262.g Lus10031712.g Lus10031766.g
Lus10031833.g Lus10031892.g Lus10031943.g Lus10031989.g Lus10032145.g Lus10032151.g Lus10032170.g Lus10032171.g Lus10032214.g Lus10032239.g Lus10032365.g Lus10032397.g Lus10032609.g Lus10032623.g Lus10032734.g Lus10032761.g Lus10032827.g Lus10032880.g Lus10032959.g Lus10033255.g Lus10033497.g Lus10033570.g Lus10033571.g Lus10033655.g Lus10033703.g
Lus10033738.g Lus10033856.g Lus10033860.g Lus10033939.g Lus10033948.g Lus10034062.g Lus10034076.g Lus10034128.g Lus10034217.g Lus10034293.g Lus10034345.g Lus10034431.g Lus10034493.g Lus10034530.g Lus10034533.g Lus10034559.g Lus10034737.g Lus10035024.g Lus10035131.g Lus10035284.g Lus10035343.g Lus10035383.g Lus10035748.g Lus10035854.g Lus10036010.g
Lus10036030.g Lus10036055.g Lus10036118.g Lus10036129.g Lus10036253.g Lus10036297.g Lus10036327.g Lus10036336.g Lus10036367.g Lus10036428.g Lus10036551.g Lus10036637.g Lus10036970.g Lus10037238.g Lus10037258.g Lus10037327.g Lus10037334.g Lus10037350.g Lus10037455.g Lus10037465.g Lus10037545.g Lus10037588.g Lus10037622.g Lus10037675.g Lus10037747.g
Lus10037795.g Lus10037848.g Lus10038101.g Lus10038225.g Lus10038831.g Lus10038923.g Lus10039114.g Lus10039158.g Lus10039162.g Lus10039287.g Lus10039435.g Lus10039775.g Lus10039797.g Lus10039832.g Lus10040145.g Lus10040150.g Lus10040296.g Lus10040508.g Lus10040512.g Lus10040555.g Lus10040668.g Lus10040692.g Lus10040794.g Lus10040870.g Lus10040989.g
Lus10041047.g Lus10041102.g Lus10041137.g Lus10041166.g Lus10041523.g Lus10041730.g Lus10041934.g Lus10041964.g Lus10042057.g Lus10042066.g Lus10042217.g Lus10042350.g Lus10042455.g Lus10042584.g Lus10042726.g Lus10042803.g Lus10042811.g Lus10042998.g Lus10043084.g Lus10043087.g Lus10043126.g Lus10043206.g Lus10043260.g Lus10043282.g Lus10043304.g
Lus10043360.g

Regulon: Lus10035256.g targets
